# Tryptophan metabolism - Marinobacter salinisoli
KEGG pathway msan00380
Organism: Marinobacter salinisoli (Prokaryotes > Bacteria > other Gammaproteobacteria > Marinobacter)
Projected from a reference pathway through KEGG orthologs, so not all of it need apply to this organism.
Class: Metabolism > Amino acid metabolism

Reactions:
  3-Hydroxyanthranilate => Cinnavalininate. 2 3-Hydroxyanthranilate + 4 Oxygen <=> Cinnavalininate + 2 Superoxide + 2 Hydrogen peroxide + 2 H+ (R02670, EC 1.11.1.21). Catalysed by catalase-peroxidase: katG (LPB19_05160).
  (Indol-3-yl)acetamide => Indole-3-acetate. (Indol-3-yl)acetamide + H2O <=> Indole-3-acetate + Ammonia (R03096, EC 3.5.1.4). Catalysed by amidase: LPB19_04730, LPB19_08885, LPB19_14755.
  3-Indoleacetonitrile => Indole-3-acetate. 3-Indoleacetonitrile + 2 H2O <=> Indole-3-acetate + Ammonia (R03093, EC 3.5.5.1). Catalysed by nitrilase: LPB19_05505.
  2-Oxoadipate => Glutaryl-CoA. 2-Oxoadipate + CoA + NAD+ <=> Glutaryl-CoA + CO2 + NADH + H+ (R01933, EC 1.2.1.-). Catalysed by dihydrolipoyl dehydrogenase: LPB19_01895, lpdA (LPB19_12725); 2-oxoglutarate dehydrogenase E2 component (dihydrolipoamide succinyltransferase): odhB (LPB19_12730).
  Crotonoyl-CoA => (S)-3-Hydroxybutanoyl-CoA. (S)-3-Hydroxybutanoyl-CoA <=> Crotonoyl-CoA + H2O (R03026, EC 4.2.1.17). Catalysed by 3-hydroxyacyl-CoA dehydrogenase / enoyl-CoA hydratase / 3-hydroxybutyryl-CoA epimerase: LPB19_14020; 3-hydroxyacyl-CoA dehydrogenase / enoyl-CoA hydratase / 3-hydroxybutyryl-CoA epimerase / enoyl-CoA isomerase: fadB (LPB19_12805).
  (S)-3-Hydroxybutanoyl-CoA => Acetoacetyl-CoA. (S)-3-Hydroxybutanoyl-CoA + NAD+ <=> Acetoacetyl-CoA + NADH + H+ (R01975, EC 1.1.1.35). Catalysed by 3-hydroxyacyl-CoA dehydrogenase / enoyl-CoA hydratase / 3-hydroxybutyryl-CoA epimerase: LPB19_14020; 3-hydroxyacyl-CoA dehydrogenase / enoyl-CoA hydratase / 3-hydroxybutyryl-CoA epimerase / enoyl-CoA isomerase: fadB.
  Acetoacetyl-CoA => Acetyl-CoA. 2 Acetyl-CoA <=> CoA + Acetoacetyl-CoA (R00238, EC 2.3.1.9). Catalysed by acetyl-CoA C-acetyltransferase: LPB19_08815, LPB19_14015, LPB19_14790, LPB19_15240, LPB19_00520.
